Pathway: beta-Alanine metabolism - Anaeromyxobacter dehalogenans 2CP-1
KEGG pathway acp00410
Organism: Anaeromyxobacter dehalogenans 2CP-1 (Prokaryotes > Bacteria > Myxococcota > Anaeromyxobacter)
The steps and any description are KEGG's general ones. This genome's genes are matched to them by orthology.
Class: Metabolism > Metabolism of other amino acids

## Reactions
Propanoyl-CoA <=> Propenoyl-CoA. Electron-transferring flavoprotein + Propanoyl-CoA <=> Reduced electron-transferring flavoprotein + Propenoyl-CoA (R04432, EC 1.3.8.1). Catalysed by butyryl-CoA dehydrogenase: A2cp1_2281.
Propenoyl-CoA <=> 3-Hydroxypropionyl-CoA. 3-Hydroxypropionyl-CoA <=> Propenoyl-CoA + H2O (R03045, EC 4.2.1.17). Catalysed by 3-hydroxyacyl-CoA dehydrogenase / enoyl-CoA hydratase / 3-hydroxybutyryl-CoA epimerase: A2cp1_0437.
3-Oxopropanoate => Acetyl-CoA. 3-Oxopropanoate + CoA + NAD+ <=> Acetyl-CoA + CO2 + NADH + H+ (R00705, EC 1.2.1.18, 1.2.1.27). Catalysed by malonate-semialdehyde dehydrogenase (acetylating) / methylmalonate-semialdehyde dehydrogenase: A2cp1_1702.
3-Oxopropanoate => Acetyl-CoA. 3-Oxopropanoate + CoA + NADP+ <=> Acetyl-CoA + CO2 + NADPH + H+ (R00706, EC 1.2.1.18). Catalysed by malonate-semialdehyde dehydrogenase (acetylating) / methylmalonate-semialdehyde dehydrogenase: A2cp1_1702.
beta-Alanine => Pantothenate. ATP + (R)-Pantoate + beta-Alanine <=> AMP + Diphosphate + Pantothenate (R02473, EC 6.3.2.1). Catalysed by pantoate--beta-alanine ligase: A2cp1_3822.
L-Aspartate => beta-Alanine. L-Aspartate <=> beta-Alanine + CO2 (R00489, EC 4.1.1.11). Catalysed by aspartate 1-decarboxylase: A2cp1_4194.
5,6-Dihydrouracil <=> Uracil. 5,6-Dihydrouracil + NAD+ <=> Uracil + NADH + H+ (R00977, EC 1.3.1.1). Catalysed by dihydropyrimidine dehydrogenase (NAD+) subunit PreT: A2cp1_2852.
